A KEGG organism pathway
Organism: Kinneretia aquatilis (Prokaryotes > Bacteria > Betaproteobacteria > Roseateles)
Derived from the reference map by orthology, which does not show that the pathway is active here.

Interactions and regulation (reference wiring, genes placed by orthology):
* Key: -> activation, -| inhibition, => induced expression, =| repressed expression, --- binding, -+- dissociation, ..> indirect effect, -/- lost interaction, ... state change.
* K9V56_008250 [acrA] group (K9V56_008250 [acrA], K9V56_008535 [acrA], K9V56_009630 [acrA], K9V56_012065 [acrA], K9V56_012230 [acrA], K9V56_012335 [acrA], K9V56_017150 [acrA]) --- K9V56_008255 [acrB] group (K9V56_008255 [acrB], K9V56_008540 [acrB], K9V56_009635 [acrB], K9V56_012060 [acrB], K9V56_012225 [acrB], K9V56_012330 [acrB], K9V56_017145 [acrB])
* the complex of K9V56_008250 [acrA] group + K9V56_008255 [acrB] group --- K9V56_009650 [tolC]/K9V56_014630 [tolC]
* lpxA -> KDO2-lipid A

Genes:
* K9V56_000875: phosphoethanolamine--lipid A transferase [K03760; EC 2.7.8.43]
* K9V56_011700: N-acetylmuramoyl-L-alanine amidase [K01448; EC 3.5.1.28]
* K9V56_016690: DegQ family serine endoprotease [K04771; EC 3.4.21.107]
* K9V56_021880: thiol:disulfide interchange protein DsbA/DsbL [K03673; EC 1.8.4.15]
* K9V56_021885: thiol:disulfide interchange protein DsbA/DsbL [K03673; EC 1.8.4.15]
* K9V56_001055: peptidylprolyl isomerase [K03767; EC 5.2.1.8]
* K9V56_014310: peptidylprolyl isomerase [K03767; EC 5.2.1.8]
* K9V56_008250: efflux RND transporter periplasmic adaptor subunit [K03585]
* K9V56_008535: efflux RND transporter periplasmic adaptor subunit [K03585]
* K9V56_009630: efflux RND transporter periplasmic adaptor subunit [K03585]
* K9V56_012065: efflux RND transporter periplasmic adaptor subunit [K03585]
* K9V56_012230: efflux RND transporter periplasmic adaptor subunit [K03585]
* K9V56_012335: efflux RND transporter periplasmic adaptor subunit [K03585]
* K9V56_017150: efflux RND transporter periplasmic adaptor subunit [K03585]
* K9V56_008255: efflux RND transporter permease subunit [K18138]
* K9V56_008540: efflux RND transporter permease subunit [K18138]
* K9V56_009635: efflux RND transporter permease subunit [K18138]
* K9V56_012060: efflux RND transporter permease subunit [K18138]
* K9V56_012225: efflux RND transporter permease subunit [K18138]
* K9V56_012330: efflux RND transporter permease subunit [K18138]
* K9V56_017145: efflux RND transporter permease subunit [K18138]
* K9V56_009650: TolC family outer membrane protein [K12340]
* K9V56_014630: TolC family outer membrane protein [K12340]
* lpxA (K9V56_015425): acyl-ACP--UDP-N-acetylglucosamine O-acyltransferase [K00677; EC 2.3.1.129]

The pathway described above: Cationic antimicrobial peptide (CAMP) resistance - Kinneretia aquatilis
KEGG pathway paqa01503
Class: Human Diseases > Drug resistance: antimicrobial
